Transport, extracellular in Microbacteriaceae bacterium Alg239 V181
Subsystem of EMBL GEMs Microbacteriaceae bacterium Alg239 V181, a genome-scale metabolic model of Microbacteriaceae bacterium Alg239 V181. It holds 27 reactions and 29 genes.
The model file names no subsystems; reactions are grouped by the subsystem or pathway that their identifiers have in BiGG, VMH, KEGG or MetaCyc, so a group may be only a fragment of its pathway.

1. 4 aminobutyrate reversible transport in via proton symport
   4-Aminobutanoate [extracellular space] + H+ [extracellular space] <-> 4-Aminobutanoate [cytosol] + H+ [cytosol]

2. Acetoacetate transport via proton symport
   Acetoacetate [extracellular space] + H+ [extracellular space] <-> Acetoacetate [cytosol] + H+ [cytosol]

3. Acetaldehyde reversible transport
   Acetaldehyde [extracellular space] <-> Acetaldehyde [cytosol]
   Genes: none (spontaneous)

4. N-acetylneuraminate proton symport
   N-Acetylneuraminate [extracellular space] + H+ [extracellular space] -> N-Acetylneuraminate [cytosol] + H+ [cytosol]
   Genes: WP_071042903.1

5. Adenine transport in via proton symport
   Adenine [extracellular space] + H+ [extracellular space] -> Adenine [cytosol] + H+ [cytosol]

6. L alanine reversible transport via proton symport
   L-Alanine [extracellular space] + H+ [extracellular space] <-> L-Alanine [cytosol] + H+ [cytosol]
   Genes: WP_071043784.1 or WP_071045667.1

7. D arabinose reversible transport
   D Arabinose [extracellular space] <-> D Arabinose [cytosol]

8. ARGtiDF
   L-Arginine [extracellular space] <-> L-Arginine [cytosol]
   Genes: WP_071043784.1

9. Butyrate transport via proton symport, reversible
   Butyrate (n-C4:0) [extracellular space] + H+ [extracellular space] <-> Butyrate (n-C4:0) [cytosol] + H+ [cytosol]

10. Benzoate transport (diffusion)
   Benzoate [extracellular space] <-> Benzoate [cytosol]
   Genes: none (spontaneous)

11. CO2 transporter via diffusion
   CO2 [extracellular space] <-> CO2 [cytosol]
   Genes: none (spontaneous)

12. Deoxyribose transport via ABC system
   ATP [cytosol] + H2O [cytosol] + Deoxyribose [extracellular space] -> ADP [cytosol] + H+ [cytosol] + Phosphate [cytosol] + Deoxyribose [cytosol]
   Genes: WP_071044637.1 and WP_071045449.1 and WP_071045896.1 and WP_083336607.1

13. Ethanolamine transport via diffusion  extracellular
   Ethanolamine [extracellular space] <-> Ethanolamine [cytosol]

14. Glycine reversible transport via proton symport
   Glycine [extracellular space] + H+ [extracellular space] <-> Glycine [cytosol] + H+ [cytosol]
   Genes: WP_071043784.1

15. H2O transport via diffusion
   H2O [extracellular space] <-> H2O [cytosol]
   Genes: WP_083336596.1 (can also be spontaneous)

16. H2St
   Hydrogen sulfide [extracellular space] <-> Hydrogen sulfide [cytosol]
   Genes: none (spontaneous)

17. L-idonate transport via proton symport, reversible, EC 3.6.3
   H+ [extracellular space] + L-Idonate [extracellular space] <-> H+ [cytosol] + L-Idonate [cytosol]
   Genes: WP_071042852.1

18. Potassium reversible transport  via proton symport
   H+ [extracellular space] + Potassium [extracellular space] -> H+ [cytosol] + Potassium [cytosol]
   Genes: WP_071044098.1 or WP_071044168.1 or (WP_071043941.1 and WP_071044098.1) or (WP_071043942.1 and WP_071043943.1)

19. LYStiDF
   L-Lysine [extracellular space] <-> L-Lysine [cytosol]
   Genes: WP_071043784.1

20. Maltotetraose transport via ABC system, EC 3.6.3
   ATP [cytosol] + H2O [cytosol] + Maltotetraose [extracellular space] -> ADP [cytosol] + H+ [cytosol] + Maltotetraose [cytosol] + Phosphate [cytosol]
   Genes: WP_071042835.1 and WP_071042836.1 and WP_071043345.1

21. Sodium proton antiporter  HNA is 11
   Sodium [cytosol] + H+ [extracellular space] -> H+ [cytosol] + Sodium [extracellular space]
   Genes: WP_071044010.1 or WP_071044241.1 or WP_071044242.1 or WP_071044243.1 or WP_071045061.1 or WP_071045084.1 or WP_071045150.1 or WP_071045841.1 or WP_083336458.1 or WP_083336557.1

22. Ammonia reversible transport
   Ammonium [extracellular space] <-> Ammonium [cytosol]
   Genes: WP_071043463.1 (can also be spontaneous)

23. O2 transport  diffusion
   O2 [extracellular space] <-> O2 [cytosol]
   Genes: none (spontaneous)

24. SO4t4 2
   2 Sodium [extracellular space] + Sulfate [extracellular space] -> 2 Sodium [cytosol] + Sulfate [cytosol]
   Genes: WP_071045080.1

25. Thiamine transport in via proton symport
   H+ [extracellular space] + Thiamin [extracellular space] -> H+ [cytosol] + Thiamin [cytosol]

26. Ornithine transport via diffusion
   Ornithine [extracellular space] <-> Ornithine [cytosol]
   Genes: WP_071043784.1

27. Putrescine/ornithine antiporter
   Ornithine [cytosol] + Putrescine [extracellular space] <-> Putrescine [cytosol] + Ornithine [extracellular space]